formaldehyde oxidation II (glutathione-dependent)

Organism: Zea mays CML277
Source: MaizeGDB_E2P2_CML277 E2P2 pathway table (computationally predicted pathway/genome database)

Reaction steps:
1. formaldehyde + glutathione => S-(hydroxymethyl)glutathione (EC 4.4.1.22; RXN-2961; spontaneous)
2. S-(hydroxymethyl)glutathione + NAD(P)+ => S-formylglutathione + NAD(P)H + H+ (EC 1.1.1.284; RXN-2962)
   enzyme: S-(hydroxymethyl)glutathione dehydrogenase, encoded by Zm00024ab263300
3. S-formylglutathione + H2O => H+ + formate + glutathione (EC 3.1.2.12; S-FORMYLGLUTATHIONE-HYDROLASE-RXN)
   enzyme: S-formylglutathione hydrolase, encoded by Zm00024ab010860, Zm00024ab144330, Zm00024ab371270

Genes (4): Zm00024ab263300, Zm00024ab010860, Zm00024ab144330, Zm00024ab371270

Identifier: PWY-1801
Synonyms: formaldehyde oxidation II (GSH-dependent)
Pathway class: Formaldehyde Oxidation
Evidence in the reference record: experimental

Summary (from the reference record of this pathway):
This pathway is required for the detoxification of formaldehyde and occurs in both bacteria and eukaryotes. Two enzymes involved in this pathway have been characterized in Arabidopsis thaliana: S-formylglutathione hydrolase [PMID 11888210] and glutathione-dependent formaldehyde dehydrogenase [PMID 8944774, 17087482].
